Organism: Magnolia biondii
Source: MapMan bin assignment (PLAZA 5.0)

Genes assigned to this bin (1):
- MBI13_g30329_MAGBIO

MapMan bin: Lipid metabolism > glycerolipid biosynthesis > phosphatidate > endoplasmic reticulum phosphatidate biosynthesis > NAD-dependent glycerol-3-phosphate dehydrogenase
Identifier: 5.2.1.2.1
Parent bin: Lipid metabolism > glycerolipid biosynthesis > phosphatidate > endoplasmic reticulum phosphatidate biosynthesis
